Pathway: Polyketide sugar unit biosynthesis - Komagataeibacter medellinensis
KEGG pathway gxy00523
Organism: Komagataeibacter medellinensis (Prokaryotes > Bacteria > Alphaproteobacteria > Komagataeibacter)
Derived from the reference map by orthology, which does not show that the pathway is active here.
Class: Metabolism > Metabolism of terpenoids and polyketides

dTDP-L-Rha biosynthesis, Glc-1P => dTDP-L-Rha (module M00793, complete in this genome):
1. D-Glucose 1-phosphate => dTDP-glucose. dTTP + D-Glucose 1-phosphate <=> Diphosphate + dTDP-glucose (R02328, EC 2.7.7.24). Catalysed by glucose-1-phosphate thymidylyltransferase: GLX_27900.
2. dTDP-glucose => dTDP-4-oxo-6-deoxy-D-glucose. dTDP-glucose <=> dTDP-4-oxo-6-deoxy-D-glucose + H2O (R06513, EC 4.2.1.46). Catalysed by dTDP-glucose 4,6-dehydratase: GLX_27890.
3. dTDP-4-oxo-6-deoxy-D-glucose <=> dTDP-4-dehydro-beta-L-rhamnose (R06514, EC 5.1.3.13). Catalysed by dTDP-4-dehydrorhamnose 3,5-epimerase: GLX_17970, GLX_27710.
4. dTDP-4-dehydro-beta-L-rhamnose => dTDP-L-rhamnose. dTDP-L-rhamnose + NADP+ <=> dTDP-4-dehydro-beta-L-rhamnose + NADPH + H+ (R02777, EC 1.1.1.133). Catalysed by dTDP-4-dehydrorhamnose reductase: GLX_27700.

Modules complete in this genome:
- dTDP-L-Rha biosynthesis, Glc-1P => dTDP-L-Rha (M00793)
